EMBL GEMs Castellaniella defragrans 65Phen: Purine and Pyrimidine Biosynthesis
Organism: Castellaniella defragrans 65Phen
20 reactions and 19 genes.
The model file names no subsystems; reactions are grouped by the subsystem or pathway that their identifiers have in BiGG, VMH, KEGG or MetaCyc, so a group may be only a fragment of its pathway.

- L-Aspartate + GTP + IMP → N6-(1,2-Dicarboxyethyl)-AMP + GDP + 2 H+ + Phosphate in the cytosol. Adenylosuccinate synthase (EC 6.3.4.4), encoded by WP_043681937.1.
- N6-(1,2-Dicarboxyethyl)-AMP ⇌ AMP + Fumarate in the cytosol. Adenylsuccinate lyase (EC 4.3.2.2), encoded by WP_043681580.1.
- (S)-2-[5-Amino-1-(5-phospho-D-ribosyl)imidazole-4-carboxamido]succinate ⇌ 5-Amino-1-(5-Phospho-D-ribosyl)imidazole-4-carboxamide + Fumarate in the cytosol. Adenylosuccinate lyase (EC 4.3.2.2), encoded by WP_043681580.1.
- L-Aspartate + Carbamoyl phosphate → N-Carbamoyl-L-aspartate + H+ + Phosphate in the cytosol. Aspartate carbamoyltransferase (EC 2.1.3.2), encoded by WP_043686589.1.
- (S)-Dihydroorotate + H2O ⇌ N-Carbamoyl-L-aspartate + H+ in the cytosol. Dihydroorotase (EC 3.5.2.3), encoded by WP_043686589.1 or WP_084330742.1.
- ATP + L-Glutamine + H2O + UTP → ADP + CTP + L-Glutamate + 2 H+ + Phosphate in the cytosol. CTP synthase (glutamine) (EC 6.3.4.2), encoded by WP_052355632.1.
- (S)-Dihydroorotate + Ubiquinone-8 → Orotate + Ubiquinol-8 in the cytosol. Dihydoorotic acid dehydrogenase (quinone8), encoded by WP_043683988.1.
- Orotidine 5'-phosphate + Diphosphate ⇌ Orotate + 5-Phospho-alpha-D-ribose 1-diphosphate in the cytosol. Orotate phosphoribosyltransferase (EC 2.4.2.10), encoded by WP_043685161.1.
- L-Glutamine + H2O + 5-Phospho-alpha-D-ribose 1-diphosphate → L-Glutamate + Diphosphate + 5-Phospho-beta-D-ribosylamine in the cytosol. Glutamine phosphoribosyldiphosphate amidotransferase (EC 2.4.2.14), encoded by WP_043682476.1.
- ATP + Glycine + 5-Phospho-beta-D-ribosylamine ⇌ ADP + N1-(5-Phospho-D-ribosyl)glycinamide + H+ + Phosphate in the cytosol. Phosphoribosylglycinamide synthase (EC 6.3.4.13), encoded by WP_043683284.1.
- 10-Formyltetrahydrofolate + N1-(5-Phospho-D-ribosyl)glycinamide ⇌ N2-Formyl-N1-(5-phospho-D-ribosyl)glycinamide + H+ + 5,6,7,8-Tetrahydrofolate in the cytosol. Phosphoribosylglycinamide formyltransferase (EC 2.1.2.2), encoded by WP_043682970.1.
- ATP + N2-Formyl-N1-(5-phospho-D-ribosyl)glycinamide + L-Glutamine + H2O → ADP + 2-(Formamido)-N1-(5-phospho-D-ribosyl)acetamidine + L-Glutamate + H+ + Phosphate in the cytosol. Phosphoribosylformylglycinamidine synthase (EC 6.3.5.3), encoded by WP_043686854.1.
- ATP + 2-(Formamido)-N1-(5-phospho-D-ribosyl)acetamidine → ADP + 5-amino-1-(5-phospho-D-ribosyl)imidazole + 2 H+ + Phosphate in the cytosol. Phosphoribosylaminoimidazole synthase (EC 6.3.3.1), encoded by WP_043684172.1.
- (S)-Dihydroorotate + Menaquinone 8 → Menaquinol 8 + Orotate in the cytosol. Dihydroorotic acid (menaquinone-8), encoded by WP_043683988.1.
- (S)-Dihydroorotate + O2 → Hydrogen peroxide + Orotate in the cytosol. Dihydoorotic acid dehydrogenase  irreversible (EC 1.3.99.11), encoded by WP_043683988.1.
- H2O + IMP + NAD+ → H+ + NADH + Xanthosine 5'-phosphate in the cytosol. IMP dehydrogenase (EC 1.1.1.205), encoded by WP_043682395.1 or WP_043682858.1 or WP_052355580.1.
- ATP + Ammonium + Xanthosine 5'-phosphate → AMP + GMP + 2 H+ + Diphosphate in the cytosol. GMP synthase (EC 6.3.5.2), encoded by WP_043682249.1.
- ATP + L-Glutamine + H2O + Xanthosine 5'-phosphate → AMP + L-Glutamate + GMP + 2 H+ + Diphosphate in the cytosol. GMP synthase (EC 6.3.5.2), encoded by WP_043682249.1 or WP_043682856.1.
- H+ + Orotidine 5'-phosphate → CO2 + UMP in the cytosol. Orotidine-5'-phosphate decarboxylase (EC 4.1.1.23), encoded by WP_043684794.1.
- 5-amino-1-(5-phospho-D-ribosyl)imidazole-4-carboxylate + L-Aspartate + ATP → (S)-2-[5-Amino-1-(5-phospho-D-ribosyl)imidazole-4-carboxamido]succinate + ADP + H+ + Phosphate in the cytosol. Phosphoribosylaminoimidazolesuccinocarboxamide synthase (EC 6.3.2.6), encoded by WP_043684103.1.

Genes: WP_043681580.1, WP_043681937.1, WP_043686589.1, WP_052355632.1, WP_043683988.1, WP_084330742.1, WP_043682970.1, WP_043682476.1, WP_043682249.1, WP_043682856.1, WP_043682395.1, WP_043682858.1, WP_052355580.1, WP_043684794.1, WP_043685161.1, WP_043683284.1, WP_043684172.1, WP_043684103.1, WP_043686854.1